Organism: Salmonirosea aquatica. Proteins placed by automatic annotation (unreviewed entries).

Member: ethanolamine ammonia-lyase (EC 4.3.1.7). Genes: eutB (GBK04_18975, A0A7C9BJT8), eutC (GBK04_18985, A0A7C9BT52)
  ethanolamine = acetaldehyde + NH4(+) [RHEA:15313]

Pathway: ethanolamine degradation (amine and polyamine degradation) in Salmonirosea aquatica.
